Heme O biosynthesis in Peribacillus muralis

Class: Porphyrin-containing compound metabolism. Proteins placed by automatic annotation (unreviewed entries).

Sub-pathway: heme O from protoheme
Step 1 of 1: heme o synthase (EC 2.5.1.141). Genes: ctaB (ABE28_007305, A0A1B3XLR9)
  heme b + (2E,6E)-farnesyl diphosphate + H2O = Fe(II)-heme o + diphosphate [RHEA:28070]
